Organism: Elusimicrobium minutum Pei191, genome GCF_000020145.1 (Other_Bacteria); 1 of 23 orthologous groups of one pathway present.

- TrpB, Tryptophan synthase beta chain (COG0133; EC 4.2.1.20): EMIN_RS02855 (WP_012414721.1, 412 aa)
Not found in this genome: AroGA (COG2876), AroG1 (COG0722), AroG2 (COG3200), AroB (COG0337), AroD (COG0710), AroQ (COG0757), AroE (COG0169), AroK (COG0703), AroK2 (COG1685), AroA (COG0128), AroC (COG0082), PheA (COG1605), AroH (COG4401), PheA2 (COG0077), TyrA (COG0287), TrpE (COG0147), PabA (COG0512), TrpD (COG0547), TrpF (COG0135), TrpC (COG0134), TrpA (COG0159), TrpB2 (COG1350)

Pathway or system: Aromatic amino acid biosynthesis.
